Malonyl-CoA biosynthesis in Flavobacterium caeni

Class: Lipid metabolism. Proteins placed by automatic annotation (unreviewed entries).

Sub-pathway: malonyl-CoA from acetyl-CoA
Step 1 of 1: biotin carboxylase (EC 6.3.4.14). Genes: SAMN02927903_01807 (A0A1G5H7Z6)
  N(6)-biotinyl-L-lysyl-[protein] + hydrogencarbonate + ATP = N(6)-carboxybiotinyl-L-lysyl-[protein] + ADP + phosphate + H(+) [RHEA:13501]
Step 1 of 1: acetyl-CoA carboxytransferase (EC 2.1.3.15). Genes: accD (SAMN02927903_01617, A0A1G5GKH3), accA (SAMN02927903_02016, A0A1G5HUH4)
  N(6)-carboxybiotinyl-L-lysyl-[protein] + acetyl-CoA = N(6)-biotinyl-L-lysyl-[protein] + malonyl-CoA [RHEA:54728]
